Chorismate biosynthesis in Pseudomonas bijieensis

Class: Metabolic intermediate biosynthesis. Proteins placed by automatic annotation (unreviewed entries).

Sub-pathway: chorismate from D-erythrose 4-phosphate and phosphoenolpyruvate
Step 1 of 7: 3-deoxy-7-phosphoheptulonate synthase (EC 2.5.1.54). Genes: GN234_07185 (A0A6N1C916), GN234_09695 (A0A6N1CAM0)
  D-erythrose 4-phosphate + phosphoenolpyruvate + H2O = 7-phospho-2-dehydro-3-deoxy-D-arabino-heptonate + phosphate [RHEA:14717]
Step 2 of 7: 3-dehydroquinate synthase (EC 4.2.3.4). Genes: aroB (GN234_15980, A0A6N1CG57)
  7-phospho-2-dehydro-3-deoxy-D-arabino-heptonate = 3-dehydroquinate + phosphate [RHEA:21968]
Step 3 of 7: 3-dehydroquinate dehydratase (EC 4.2.1.10). Genes: aroQ (GN234_22360, A0A6N1CGL4), aroQ (GN234_14840, A0A6N1CGV4)
  3-dehydroquinate = 3-dehydroshikimate + H2O [RHEA:21096]
Step 4 of 7: shikimate dehydrogenase (NADP(+)) (EC 1.1.1.25). Genes: aroE (GN234_22355, A0A6N1CHZ4), aroE (GN234_18015, A0A6N1CVN5)
  shikimate + NADP(+) = 3-dehydroshikimate + NADPH + H(+) [RHEA:17737]
Step 5 of 7: shikimate kinase (EC 2.7.1.71). Genes: aroK (GN234_15985, A0A6N1CHF5)
  shikimate + ATP = 3-phosphoshikimate + ADP + H(+) [RHEA:13121]
Step 6 of 7: 3-phosphoshikimate 1-carboxyvinyltransferase (EC 2.5.1.19). Genes: aroA (GN234_09960, A0A6N1CAL2)
  3-phosphoshikimate + phosphoenolpyruvate = 5-O-(1-carboxyvinyl)-3-phosphoshikimate + phosphate [RHEA:21256]
Step 7 of 7: chorismate synthase (EC 4.2.3.5). Genes: aroC (GN234_26220, A0A6N1CIU0)
  5-O-(1-carboxyvinyl)-3-phosphoshikimate = chorismate + phosphate [RHEA:21020]
